# Protein modification > phosphorylation > TKL protein kinase superfamily > protein kinase (MAP3K-RAF)

Organism: Oropetium thomaeum
Source: MapMan bin assignment (PLAZA 5.0)

Genes assigned to this bin (44):
Ot_Un89_gn41138, Ot_Chr3_g06880, Ot_Chr2_g10887, Ot_Chr3_g13050, Ot_Chr2_g16090, Ot_Chr2_g15912, Ot_Chr1_g14184, Ot_Chr3_g12481, Ot_Chr2_g05751, Ot_Chr3_g17965, Ot_Chr4_g08398, Ot_Chr5_g03783, Ot_Chr7_g13182, Ot_Chr9_g13965, Ot_Chr4_g00144, Ot_Chr2_g15819, Ot_Chr2_g17331, Ot_Chr6_g01655, Ot_Chr2_g06498, Ot_Chr6_g01639, Ot_Chr3_g11630, Ot_Chr1_g25829, Ot_Chr10_gn30050, Ot_Chr1_g24889, Ot_Chr7_g21960,
Ot_Chr10_gn30011, Ot_Chr10_g21858, Ot_Chr2_g15766, Ot_Chr1_g18925, Ot_Chr4_g07542, Ot_Chr5_g03557, Ot_Chr1_g19016, Ot_Chr1_g02716, Ot_Chr3_g11820, Ot_Chr3_g12496, Ot_Chr1_g04177, Ot_Chr1_g04438, Ot_Chr2_gn32706, Ot_Chr1_g18341, Ot_Chr7_g10453, Ot_Chr10_g18148, Ot_Chr2_g06351, Ot_Chr7_g13305, Ot_Chr1_g11327

Identifier: 18.4.1.30
Parent bin: Protein modification > phosphorylation > TKL protein kinase superfamily
